Regulon: Peaxi162Scf00185g00095 targets
Species: Petunia axillaris
Database: PlantRegMap
Method: promoter scan with the factor's binding motif, no further support

Genes with the motif in their promoter (428):
Peaxi162Scf00000g02215, Peaxi162Scf00000g08112, Peaxi162Scf00001g00006, Peaxi162Scf00001g00054, Peaxi162Scf00001g00262, Peaxi162Scf00002g00517, Peaxi162Scf00002g01619, Peaxi162Scf00003g00013, Peaxi162Scf00003g03549, Peaxi162Scf00006g00146, Peaxi162Scf00007g00077, Peaxi162Scf00007g01229, Peaxi162Scf00007g01327, Peaxi162Scf00007g01627, Peaxi162Scf00007g02852, Peaxi162Scf00009g00431, Peaxi162Scf00009g00624, Peaxi162Scf00010g00056, Peaxi162Scf00010g00079, Peaxi162Scf00010g00373, Peaxi162Scf00010g01323, Peaxi162Scf00011g00117, Peaxi162Scf00011g00126, Peaxi162Scf00011g00224, Peaxi162Scf00013g00510,
Peaxi162Scf00013g03440, Peaxi162Scf00014g00924, Peaxi162Scf00015g00025, Peaxi162Scf00015g00131, Peaxi162Scf00015g00233, Peaxi162Scf00015g00460, Peaxi162Scf00016g00025, Peaxi162Scf00016g00336, Peaxi162Scf00016g00938, Peaxi162Scf00016g01356, Peaxi162Scf00016g01521, Peaxi162Scf00016g03456, Peaxi162Scf00017g00045, Peaxi162Scf00020g01818, Peaxi162Scf00020g01924, Peaxi162Scf00021g02415, Peaxi162Scf00022g00005, Peaxi162Scf00024g00311, Peaxi162Scf00025g02322, Peaxi162Scf00025g02432, Peaxi162Scf00026g01919, Peaxi162Scf00028g00419, Peaxi162Scf00028g02010, Peaxi162Scf00029g00287, Peaxi162Scf00029g02523,
Peaxi162Scf00032g00125, Peaxi162Scf00035g00292, Peaxi162Scf00037g00237, Peaxi162Scf00037g01127, Peaxi162Scf00038g01325, Peaxi162Scf00038g01451, Peaxi162Scf00038g01649, Peaxi162Scf00038g02027, Peaxi162Scf00043g02315, Peaxi162Scf00044g00198, Peaxi162Scf00044g01216, Peaxi162Scf00045g00101, Peaxi162Scf00045g00121, Peaxi162Scf00047g00015, Peaxi162Scf00047g00728, Peaxi162Scf00047g02114, Peaxi162Scf00047g02126, Peaxi162Scf00049g00911, Peaxi162Scf00049g01320, Peaxi162Scf00050g00313, Peaxi162Scf00050g00417, Peaxi162Scf00053g00618, Peaxi162Scf00054g00071, Peaxi162Scf00055g00052, Peaxi162Scf00059g00918,
Peaxi162Scf00060g00047, Peaxi162Scf00060g00081, Peaxi162Scf00062g00217, Peaxi162Scf00064g00036, Peaxi162Scf00066g00063, Peaxi162Scf00066g00145, Peaxi162Scf00066g01135, Peaxi162Scf00067g02114, Peaxi162Scf00071g00649, Peaxi162Scf00073g01422, Peaxi162Scf00073g02129, Peaxi162Scf00074g01411, Peaxi162Scf00074g01524, Peaxi162Scf00074g01827, Peaxi162Scf00075g00124, Peaxi162Scf00075g00171, Peaxi162Scf00075g01326, Peaxi162Scf00076g00020, Peaxi162Scf00076g00023, Peaxi162Scf00078g00735, Peaxi162Scf00079g00129, Peaxi162Scf00082g01512, Peaxi162Scf00084g00519, Peaxi162Scf00084g00923, Peaxi162Scf00085g00235,
Peaxi162Scf00088g00013, Peaxi162Scf00088g00077, Peaxi162Scf00088g00614, Peaxi162Scf00088g00819, Peaxi162Scf00089g00023, Peaxi162Scf00089g01110, Peaxi162Scf00089g01735, Peaxi162Scf00090g00813, Peaxi162Scf00091g00169, Peaxi162Scf00092g00119, Peaxi162Scf00094g01915, Peaxi162Scf00095g00125, Peaxi162Scf00095g00130, Peaxi162Scf00096g00189, Peaxi162Scf00097g00032, Peaxi162Scf00100g00323, Peaxi162Scf00102g00926, Peaxi162Scf00103g00109, Peaxi162Scf00103g01922, Peaxi162Scf00105g00041, Peaxi162Scf00105g00511, Peaxi162Scf00106g00072, Peaxi162Scf00109g01520, Peaxi162Scf00110g00720, Peaxi162Scf00111g00526,
Peaxi162Scf00111g01321, Peaxi162Scf00115g00059, Peaxi162Scf00116g00510, Peaxi162Scf00116g01621, Peaxi162Scf00119g01515, Peaxi162Scf00120g00212, Peaxi162Scf00120g00716, Peaxi162Scf00121g00417, Peaxi162Scf00122g02315, Peaxi162Scf00128g00024, Peaxi162Scf00128g00834, Peaxi162Scf00128g01523, Peaxi162Scf00128g01610, Peaxi162Scf00129g01041, Peaxi162Scf00129g01634, Peaxi162Scf00130g00112, Peaxi162Scf00130g01323, Peaxi162Scf00131g00081, Peaxi162Scf00132g00525, Peaxi162Scf00132g00721, Peaxi162Scf00132g00731, Peaxi162Scf00133g00142, Peaxi162Scf00133g00143, Peaxi162Scf00133g00155, Peaxi162Scf00133g00157,
Peaxi162Scf00135g00005, Peaxi162Scf00135g00013, Peaxi162Scf00146g00018, Peaxi162Scf00148g01211, Peaxi162Scf00151g00022, Peaxi162Scf00152g00736, Peaxi162Scf00154g00045, Peaxi162Scf00155g00121, Peaxi162Scf00156g00139, Peaxi162Scf00161g00018, Peaxi162Scf00164g01138, Peaxi162Scf00165g00818, Peaxi162Scf00166g00525, Peaxi162Scf00166g01051, Peaxi162Scf00167g01129, Peaxi162Scf00169g00922, Peaxi162Scf00170g01343, Peaxi162Scf00171g00924, Peaxi162Scf00178t00001, Peaxi162Scf00179g00119, Peaxi162Scf00183g00045, Peaxi162Scf00183g00092, Peaxi162Scf00183g01416, Peaxi162Scf00188g00719, Peaxi162Scf00188g01026,
Peaxi162Scf00189g00521, Peaxi162Scf00189g01212, Peaxi162Scf00191g01422, Peaxi162Scf00194g00019, Peaxi162Scf00195g00313, Peaxi162Scf00195g00519, Peaxi162Scf00196g00076, Peaxi162Scf00201g00333, Peaxi162Scf00203g00712, Peaxi162Scf00203t00041, Peaxi162Scf00207g01137, Peaxi162Scf00207g01630, Peaxi162Scf00209g00943, Peaxi162Scf00211g00316, Peaxi162Scf00212g00078, Peaxi162Scf00215g01214, Peaxi162Scf00222g00001, Peaxi162Scf00222g00617, Peaxi162Scf00222g01019, Peaxi162Scf00227g00310, Peaxi162Scf00231g00013, Peaxi162Scf00231g00027, Peaxi162Scf00235g00720, Peaxi162Scf00237g01412, Peaxi162Scf00238g00084,
Peaxi162Scf00238g00714, Peaxi162Scf00241g00033, Peaxi162Scf00242g00044, Peaxi162Scf00244g01216, Peaxi162Scf00247g00049, Peaxi162Scf00248g00312, Peaxi162Scf00256g00712, Peaxi162Scf00258g00719, Peaxi162Scf00258g00820, Peaxi162Scf00263g01310, Peaxi162Scf00263g01312, Peaxi162Scf00264g00423, Peaxi162Scf00264g00511, Peaxi162Scf00265g00022, Peaxi162Scf00268g00105, Peaxi162Scf00271g00085, Peaxi162Scf00271g00728, Peaxi162Scf00284g00619, Peaxi162Scf00286g00321, Peaxi162Scf00286g00940, Peaxi162Scf00287g00151, Peaxi162Scf00287g01811, Peaxi162Scf00288g00912, Peaxi162Scf00294g00411, Peaxi162Scf00299g00849,
Peaxi162Scf00299g01147, Peaxi162Scf00300g00117, Peaxi162Scf00300g00843, Peaxi162Scf00304g00087, Peaxi162Scf00304g00829, Peaxi162Scf00309g00328, Peaxi162Scf00313g00822, Peaxi162Scf00313g00916, Peaxi162Scf00314g00033, Peaxi162Scf00314g00635, Peaxi162Scf00318g00076, Peaxi162Scf00320g00051, Peaxi162Scf00320g00411, Peaxi162Scf00321g00071, Peaxi162Scf00324g00112, Peaxi162Scf00328g00015, Peaxi162Scf00329g00422, Peaxi162Scf00332g00444, Peaxi162Scf00347g00003, Peaxi162Scf00347g00125, Peaxi162Scf00347g00324, Peaxi162Scf00349g00074, Peaxi162Scf00351g00911, Peaxi162Scf00353g00731, Peaxi162Scf00354g00068,
Peaxi162Scf00357g00054, Peaxi162Scf00359g01219, Peaxi162Scf00359g01222, Peaxi162Scf00362g00082, Peaxi162Scf00366g00530, Peaxi162Scf00372g00513, Peaxi162Scf00374g00724, Peaxi162Scf00376g00009, Peaxi162Scf00380g00314, Peaxi162Scf00386g00812, Peaxi162Scf00386g00814, Peaxi162Scf00391g00619, Peaxi162Scf00395t00071, Peaxi162Scf00397g00016, Peaxi162Scf00397g00521, Peaxi162Scf00401g00030, Peaxi162Scf00401g00337, Peaxi162Scf00403g00718, Peaxi162Scf00407g00069, Peaxi162Scf00408g00022, Peaxi162Scf00408g00241, Peaxi162Scf00408g00321, Peaxi162Scf00408g00843, Peaxi162Scf00413g00063, Peaxi162Scf00420g00552,
Peaxi162Scf00420g00727, Peaxi162Scf00421g00826, Peaxi162Scf00425g00089, Peaxi162Scf00434g00423, Peaxi162Scf00435g01012, Peaxi162Scf00438g00049, Peaxi162Scf00444g00436, Peaxi162Scf00444g00841, Peaxi162Scf00452t00031, Peaxi162Scf00456g00022, Peaxi162Scf00459g00835, Peaxi162Scf00459g00843, Peaxi162Scf00461g00010, Peaxi162Scf00461g00057, Peaxi162Scf00464g00016, Peaxi162Scf00469g00026, Peaxi162Scf00470g00069, Peaxi162Scf00475g00117, Peaxi162Scf00477g00823, Peaxi162Scf00493g00002, Peaxi162Scf00493g00439, Peaxi162Scf00496g00814, Peaxi162Scf00498g00025, Peaxi162Scf00498g00027, Peaxi162Scf00498g00030,
Peaxi162Scf00498g00445, Peaxi162Scf00517g00032, Peaxi162Scf00517g00512, Peaxi162Scf00517g00637, Peaxi162Scf00519g00012, Peaxi162Scf00520g00221, Peaxi162Scf00521g00036, Peaxi162Scf00527g00073, Peaxi162Scf00528g00015, Peaxi162Scf00535g00058, Peaxi162Scf00536g00084, Peaxi162Scf00539g00713, Peaxi162Scf00540g00128, Peaxi162Scf00540g00424, Peaxi162Scf00541g00022, Peaxi162Scf00543g00019, Peaxi162Scf00544g00033, Peaxi162Scf00550g00116, Peaxi162Scf00550g00444, Peaxi162Scf00555g00915, Peaxi162Scf00560g00617, Peaxi162Scf00565g00510, Peaxi162Scf00569g00417, Peaxi162Scf00570g00076, Peaxi162Scf00579g00064,
Peaxi162Scf00583g00028, Peaxi162Scf00584g00016, Peaxi162Scf00584g00022, Peaxi162Scf00584g00044, Peaxi162Scf00585g00014, Peaxi162Scf00585g00044, Peaxi162Scf00585g01021, Peaxi162Scf00604g00002, Peaxi162Scf00613g00044, Peaxi162Scf00616g00064, Peaxi162Scf00618g00025, Peaxi162Scf00628g00028, Peaxi162Scf00634g00116, Peaxi162Scf00648g00222, Peaxi162Scf00649g00054, Peaxi162Scf00656g00311, Peaxi162Scf00661g00526, Peaxi162Scf00663g00027, Peaxi162Scf00675g00711, Peaxi162Scf00678g00047, Peaxi162Scf00679g00129, Peaxi162Scf00681g00331, Peaxi162Scf00683g00152, Peaxi162Scf00683g00346, Peaxi162Scf00688g00223,
Peaxi162Scf00688g00225, Peaxi162Scf00689g00025, Peaxi162Scf00700g00016, Peaxi162Scf00700g00533, Peaxi162Scf00703g00018, Peaxi162Scf00705g00029, Peaxi162Scf00714g00428, Peaxi162Scf00715g00026, Peaxi162Scf00720g00419, Peaxi162Scf00732g00442, Peaxi162Scf00739g00324, Peaxi162Scf00744g00346, Peaxi162Scf00751g00005, Peaxi162Scf00751g00058, Peaxi162Scf00759g00211, Peaxi162Scf00761g00071, Peaxi162Scf00769g00043, Peaxi162Scf00772g00022, Peaxi162Scf00781g00011, Peaxi162Scf00783g00216, Peaxi162Scf00811g00218, Peaxi162Scf00811g00452, Peaxi162Scf00847g00012, Peaxi162Scf00848g00115, Peaxi162Scf00849g00006,
Peaxi162Scf00853g00017, Peaxi162Scf00876g00221, Peaxi162Scf00877g00131, Peaxi162Scf00904g00463, Peaxi162Scf00907g00224, Peaxi162Scf00915g00011, Peaxi162Scf00919g00005, Peaxi162Scf00928g00010, Peaxi162Scf00938t00031, Peaxi162Scf00943g00053, Peaxi162Scf00944g00151, Peaxi162Scf00950g00077, Peaxi162Scf00952g00111, Peaxi162Scf00957g00330, Peaxi162Scf00964g00150, Peaxi162Scf00968g00210, Peaxi162Scf00970g00164, Peaxi162Scf00970g00165, Peaxi162Scf00981g00002, Peaxi162Scf00986g00226, Peaxi162Scf00987g00214, Peaxi162Scf00993g00120, Peaxi162Scf01000g00120, Peaxi162Scf01018g00005, Peaxi162Scf01039g00027,
Peaxi162Scf01051g00012, Peaxi162Scf01058g00011, Peaxi162Scf01079g00221, Peaxi162Scf01081g00019, Peaxi162Scf01096g00313, Peaxi162Scf01102g00005, Peaxi162Scf01108g00012, Peaxi162Scf01132t00012, Peaxi162Scf01141g00033, Peaxi162Scf01141g00125, Peaxi162Scf01160g00149, Peaxi162Scf01176g00002, Peaxi162Scf01176g00011, Peaxi162Scf01184g00015, Peaxi162Scf01205g00036, Peaxi162Scf01206g00025, Peaxi162Scf01253g00002, Peaxi162Scf01269g00014, Peaxi162Scf01310g00311, Peaxi162Scf01336g00121, Peaxi162Scf01441g00017, Peaxi162Scf01447g00016, Peaxi162Scf01530g00045, Peaxi162Scf01539g00004, Peaxi162Scf01600g00024,
Peaxi162Scf01622g00017, Peaxi162Scf01838g00019, Peaxi162Scf03967g00005
